EMBL GEMs Hymenobacter sedentarius DG5B: Arginine and proline metabolism
Organism: Hymenobacter sedentarius DG5B
22 reactions and 22 genes.
The model file names no subsystems; reactions are grouped by the subsystem or pathway that their identifiers have in BiGG, VMH, KEGG or MetaCyc, so a group may be only a fragment of its pathway.

- N-Acetyl-L-glutamate + ATP → N-Acetyl-L-glutamyl 5-phosphate + ADP in the cytosol. Acetylglutamate kinase (EC 2.7.2.8), encoded by WP_068197471.1.
- N-Acetyl-L-glutamate 5-semialdehyde + NADP+ + Phosphate ⇌ N-Acetyl-L-glutamyl 5-phosphate + H+ + NADPH in the cytosol. N-acetyl-g-glutamyl-phosphate reductase (EC 1.2.1.38), encoded by WP_068197476.1.
- N2-Acetyl-L-ornithine + 2-Oxoglutarate ⇌ N-Acetyl-L-glutamate 5-semialdehyde + L-Glutamate in the cytosol. Acetylornithine transaminase (EC 2.6.1.11), encoded by WP_068197480.1.
- ATP + L-Glutamate → ADP + L-Glutamate 5-phosphate in the cytosol. Glutamate 5-kinase (EC 2.7.2.11), encoded by WP_068189542.1.
- L-Glutamate 5-phosphate + H+ + NADPH → L-Glutamate 5-semialdehyde + NADP+ + Phosphate in the cytosol. Glutamate-5-semialdehyde dehydrogenase (EC 1.2.1.41), encoded by WP_068189551.1.
- L-Glutamate 5-semialdehyde → 1-Pyrroline-5-carboxylate + H+ + H2O in the cytosol. L-glutamate 5-semialdehyde dehydratase (spontaneous), spontaneous (no gene).
- 1-Pyrroline-5-carboxylate + 2 H2O + NAD+ → L-Glutamate + H+ + NADH in the cytosol. 1-pyrroline-5-carboxylate dehydrogenase (EC 1.5.1.12), encoded by WP_068188941.1 or WP_068197648.1.
- 1-Pyrroline-5-carboxylate + 2 H+ + NADPH → NADP+ + L-Proline in the cytosol. Pyrroline-5-carboxylate reductase (EC 1.5.1.2), encoded by WP_068193248.1.
- FAD + L-Proline → 1-Pyrroline-5-carboxylate + FADH2 + H+ in the cytosol. Proline dehydrogenase (EC 1.5.99.8), encoded by WP_068197648.1.
- 2 ATP + L-Glutamine + H2O + Bicarbonate → 2 ADP + Carbamoyl phosphate + L-Glutamate + 2 H+ + Phosphate in the cytosol. Carbamoyl-phosphate synthase (glutamine-hydrolysing) (EC 6.3.5.5), encoded by WP_068197491.1 or (WP_068197485.1 and WP_068197491.1).
- Carbamoyl phosphate + Ornithine ⇌ L-Citrulline + H+ + Phosphate in the cytosol. Ornithine carbamoyltransferase (EC 2.1.3.3), encoded by WP_068197496.1.
- L-Aspartate + ATP + L-Citrulline → AMP + N(omega)-(L-Arginino)succinate + H+ + Diphosphate in the cytosol. Argininosuccinate synthase (EC 6.3.4.5), encoded by WP_068197474.1.
- N(omega)-(L-Arginino)succinate ⇌ L-Arginine + Fumarate in the cytosol. Argininosuccinate lyase (EC 4.3.2.1), encoded by WP_068197466.1.
- L-Arginine + H+ → Agmatine + CO2 in the cytosol. Arginine decarboxylase (EC 4.1.1.19), encoded by WP_068193392.1.
- Agmatine + H2O → Putrescine + Urea in the cytosol. Agmatinase (EC 3.5.3.11), encoded by WP_099092899.1.
- 2-Oxoglutarate + Putrescine → 4-Aminobutanal + L-Glutamate in the cytosol. Putrescine Transaminase (EC 2.6.1.82), encoded by WP_068198975.1.
- 4-Aminobutanal + H2O + NAD+ → 4-Aminobutanoate + 2 H+ + NADH in the cytosol. Aminobutyraldehyde dehydrogenase (EC 1.2.1.3), encoded by WP_071885847.1.
- 4-Aminobutanoate + 2-Oxoglutarate → L-Glutamate + Succinic semialdehyde in the cytosol. 4-aminobutyrate transaminase (EC 2.6.1.19), encoded by WP_068193941.1 or WP_068194081.1.
- H2O + NADP+ + Succinic semialdehyde → 2 H+ + NADPH + Succinate in the cytosol. Succinate-semialdehyde dehydrogenase (NADP) (EC 1.2.1.79), encoded by WP_068194549.1 or WP_068198729.1.
- 2-Oxoglutarate + Ornithine → L-Glutamate + L-Glutamate 5-semialdehyde in the cytosol. Ornithine transaminase (EC 2.6.1.13), encoded by WP_068198975.1.
- Glutathionylspermidine + H2O → Reduced glutathione + Spermidine in the cytosol. Glutathionylspermidine amidase (EC 3.5.1.-, 3.5.1.78), encoded by WP_068191400.1.
- ATP + Reduced glutathione + Spermidine → ADP + Glutathionylspermidine + H+ + Phosphate in the cytosol. Glutathionylspermidine synthetase (EC 6.3.1.8, 6.3.1.9), encoded by WP_068191400.1.

Genes: WP_068193941.1, WP_068194081.1, WP_071885847.1, WP_068197471.1, WP_068197480.1, WP_099092899.1, WP_068197476.1, WP_068193392.1, WP_068197466.1, WP_068197474.1, WP_068197491.1, WP_068197485.1, WP_068189551.1, WP_068189542.1, WP_068191400.1, WP_068197496.1, WP_068198975.1, WP_068188941.1, WP_068197648.1, WP_068193248.1, WP_068194549.1, WP_068198729.1